Organism: Homo sapiens
Evidence: text mining, prediction, high-throughput screens or automatic expansion of pathway diagrams; not curated as such by hand

Text-mined or predicted regulation:
1. NFKB1 complex induces transcription of [this gene product] [ExTRI; PMID 16354592]
2. NFKB1+NFKB2 complex induces transcription of [this gene product] [ExTRI; PMID 16354592]
3. NFKB1+REL complex induces transcription of [this gene product] [ExTRI; PMID 16354592]
4. NFKB1+RELA complex induces transcription of [this gene product] [ExTRI; PMID 16354592]
5. NFKB1+RELB complex induces transcription of [this gene product] [ExTRI; PMID 16354592]
6. NFKB2 complex induces transcription of [this gene product] [ExTRI; PMID 16354592]
7. NFKB2+REL complex induces transcription of [this gene product] [ExTRI; PMID 16354592]
8. NFKB2+RELA complex induces transcription of [this gene product] [ExTRI; PMID 16354592]
9. NFKB2+RELB complex induces transcription of [this gene product] [ExTRI; PMID 16354592]
10. REL complex induces transcription of [this gene product] [ExTRI; PMID 16354592]
11. RELA complex induces transcription of [this gene product] [ExTRI; PMID 16354592]
12. RELA+RELB complex induces transcription of [this gene product] [ExTRI; PMID 16354592]
13. RELB complex induces transcription of [this gene product] [ExTRI; PMID 16354592]
14. REL+RELA complex induces transcription of [this gene product] [ExTRI; PMID 16354592]
15. REL+RELB complex induces transcription of [this gene product] [ExTRI; PMID 16354592]
16. Transcription factors without a cited paper, each regulates transcription of [this gene product]: BATF, BCL11A, CHD2, EBF1, EP300, MEF2A, NFKB1, PAX5, PBX3, SPI1, TBP, YY1, ZBTB33, ZNF143 [ENCODE-distal]; FOXA1, TFAP2C [PAZAR, DoRothEA confidence D]; STAT1 [JASPAR, PAZAR, DoRothEA confidence C]

Target: UPK1B
Identifier: O75841
Protein name: Uroplakin-1b